Tetrahydrofolate interconversion in Paraburkholderia phytofirmans PsJN

Class: One-carbon metabolism. Proteins placed by automatic annotation (unreviewed entries).

Member: glycine hydroxymethyltransferase (EC 2.1.2.1). Genes: glyA (Bphyt_0765, B2T083), glyA (Bphyt_5063, B2TCK3)
  (6R)-5,10-methylene-5,6,7,8-tetrahydrofolate + glycine + H2O = (6S)-5,6,7,8-tetrahydrofolate + L-serine [RHEA:15481]
Member: methylenetetrahydrofolate reductase (NADH) (EC 1.5.1.54); methylenetetrahydrofolate reductase [NAD(P)H] (EC 1.5.1.20). Genes: Bphyt_3756 (B2T6X6)
  (6S)-5-methyl-5,6,7,8-tetrahydrofolate + NAD(+) = (6R)-5,10-methylene-5,6,7,8-tetrahydrofolate + NADH + H(+) [RHEA:19821]
